St8sia1
Organism: Mus musculus (translated from human by orthology)
Identifier: Q64687
Protein name: Alpha-N-acetylneuraminide alpha-2,8-sialyltransferase

Regulation collected from pathway and interaction resources:
1. Ar (Androgen receptor) regulates transcription of St8sia1 [HTRIdb; PMID 20610535]